Pyridoxal 5'-phosphate biosynthesis in Alicyclobacillus sacchari

Class: Cofactor biosynthesis. Proteins placed by automatic annotation (unreviewed entries).

Member: pyridoxal 5'-phosphate synthase (glutamine hydrolyzing) (EC 4.3.3.6). Genes: pdxS (C7445_1316, A0A4V3HCY0)
  aldehydo-D-ribose 5-phosphate + D-glyceraldehyde 3-phosphate + L-glutamine = pyridoxal 5'-phosphate + L-glutamate + phosphate + 3 H2O + H(+) [RHEA:31507]
Member: pyridoxal 5'-phosphate synthase (glutamine hydrolyzing) (EC 4.3.3.6); glutaminase (EC 3.5.1.2). Genes: pdxT (C7445_1315, A0A4R8L817)
  aldehydo-D-ribose 5-phosphate + D-glyceraldehyde 3-phosphate + L-glutamine = pyridoxal 5'-phosphate + L-glutamate + phosphate + 3 H2O + H(+) [RHEA:31507]
  L-glutamine + H2O = L-glutamate + NH4(+) [RHEA:15889]
